Organism: Olea europaea
Source: MapMan bin assignment (PLAZA 5.0)

Genes assigned to this bin (3):
- Oeu005644.2
- Oeu025479.1
- Oeu037169.1

MapMan bin: Coenzyme metabolism > iron-sulfur cluster assembly machinery > mitochondrial ISC system > assembly phase > frataxin
Identifier: 7.11.2.1.3
Parent bin: Coenzyme metabolism > iron-sulfur cluster assembly machinery > mitochondrial ISC system > assembly phase
